Organism: Lotus japonicus
Source: MapMan bin assignment (MapMan store resource 543)

Genes assigned to this bin (1):
- lotjagi6g1v0250800

MapMan bin: RNA processing > pre-RNA splicing > spliceosome-associated non-snRNP MOS4-associated complex (MAC) > core components > component PRL1/MAC2
Identifier: 16.1.3.1.3
Parent bin: RNA processing > pre-RNA splicing > spliceosome-associated non-snRNP MOS4-associated complex (MAC) > core components
